Organism: Nocardia veterana. Proteins placed by automatic annotation (unreviewed entries).

Sub-pathway: heme O from protoheme
Step 1 of 1: heme o synthase (EC 2.5.1.141). Genes: ctaB (HGA07_14680, A0A7X6LZU4)
  heme b + (2E,6E)-farnesyl diphosphate + H2O = Fe(II)-heme o + diphosphate [RHEA:28070]

Pathway: heme O biosynthesis (porphyrin-containing compound metabolism) in Nocardia veterana.
